pyrimidine deoxyribonucleotides dephosphorylation

Organism: Amborella trichopoda
Source: AmborellaCyc enzyme list, placed on PMN pathways by enzyme name (computationally predicted pathway/genome database)

Steps:
1. 5-hydroxy-CTP + H2O => 5-hydroxy-CMP + diphosphate + H+ (EC 3.6.1; RXN-14188)
   no enzyme is linked to this step in the database
2. dUTP + H2O => H+ + dUMP + diphosphate (EC 3.6.1.23, 3.6.1.9; DUTP-PYROP-RXN)
   enzyme: dUTP diphosphatase, encoded by V1.0_SCAFFOLD00171.19
3. dCTP + H2O => H+ + dCMP + diphosphate (EC 3.6.1.9, 3.6.1.12, 3.6.1.65; DCTP-PYROPHOSPHATASE-RXN)
   enzyme: dCTP pyrophosphohydrolase, encoded by V1.0_SCAFFOLD00177.2, V1.0_SCAFFOLD00062.102, V1.0_SCAFFOLD00062.100, V1.0_SCAFFOLD00062.103, V1.0_SCAFFOLD00005.3, V1.0_SCAFFOLD00067.76

Genes (7): V1.0_SCAFFOLD00171.19, V1.0_SCAFFOLD00177.2, V1.0_SCAFFOLD00062.102, V1.0_SCAFFOLD00062.100, V1.0_SCAFFOLD00062.103, V1.0_SCAFFOLD00005.3, V1.0_SCAFFOLD00067.76

Identifier: PWY-7206
Pathway class: Metabolic Clusters; Pyrimidine Deoxyribonucleoside Degradation
Evidence in the reference record: experimental
